# Phytohormone action > signalling peptides > NCRP (non-cysteine-rich-peptide) category > CLE-TDIF-peptide activity > TDIF-peptide receptor (PXY)

Organism: Carpinus fangiana
Source: MapMan bin assignment (PLAZA 5.0)

Genes assigned to this bin (1):
- Cfa008146

Identifier: 11.10.1.9.2
Parent bin: Phytohormone action > signalling peptides > NCRP (non-cysteine-rich-peptide) category > CLE-TDIF-peptide activity
